One subsystem of Minicystis-rosea (paromita98/RECONSTRUCTION-OF-GENOME-SCALE-METABOLIC-MODEL), a genome-scale metabolic model of Minicystis rosea: 5 reactions and 1 gene.

1. L-tryptophan:oxygen 2,3-oxidoreductase (decyclizing), EC 1.13.11.11, 1.13.11.52
   O2 + L-Tryptophan → N-Formylkynurenine  (cytosol)
   Genes: NZ_CP016211_1_10221931_10220807

2. 5-hydroxy-L-tryptophan:oxygen 2,3-dioxygenase (indole-decyclizing), EC 1.13.11.11, 1.13.11.52
   O2 + 5-Hydroxy-L-tryptophan → 5-Hydroxy-N-formylkynurenine  (cytosol)
   Genes: NZ_CP016211_1_10221931_10220807

3. 5-hydroxytryptamine:oxygen 2,3-dioxygenase (indole-decyclizing), EC 1.13.11.11, 1.13.11.52
   O2 + Serotonin → Formyl-5-hydroxykynurenamine  (cytosol)
   Genes: NZ_CP016211_1_10221931_10220807

4. melatonin:oxygen 2,3-dioxygenase (indole-decyclizing), EC 1.13.11.11, 1.13.11.52
   O2 + Melatonin → Formyl-N-acetyl-5-methoxykynurenamine  (cytosol)
   Genes: NZ_CP016211_1_10221931_10220807

5. D-tryptophan:oxygen 2,3-oxidoreductase (decyclizing), EC 1.13.11.11, 1.13.11.52
   O2 + D-Tryptophan → N-Formyl-D-kynurenine  (cytosol)
   Genes: NZ_CP016211_1_10221931_10220807

Subsystem: L-tryptophan degradation I (via anthranilate)